Degradation of flavonoids - Hahella chejuensis
KEGG pathway hch00946
Organism: Hahella chejuensis (Prokaryotes > Bacteria > other Gammaproteobacteria > Hahella)
Genes are placed on KEGG's reference pathway by orthology. The organism may not use every step.
Class: Metabolism > Biosynthesis of other secondary metabolites

Flavonoids are polyphenolic compounds with the C6-C3-C6 skeleton structure. Natural flavonoids, including their O-glycoside and C-glycoside forms, are synthesized as plant secondary metabolites and thus ubiquitously found in foods of plant origin. Because of the potential health benefits of dietary flavonoids, there has been much interest in characterizing the involvement of gut microbiome and identifying key metabolites and their interactions. For example, equol metabolized from soy products is known to have estrogenic activity.

## Reactions
  Daidzin => Daidzein. Daidzin + H2O <=> Daidzein + beta-D-Glucose (R13051, EC 3.2.1.21). Catalysed by beta-glucosidase: HCH_06825; beta-glucosidase: HCH_06907.
  Genistin => Genistein. Genistin + H2O <=> Genistein + beta-D-Glucose (R13052, EC 3.2.1.21). Catalysed by beta-glucosidase: HCH_06825; beta-glucosidase: HCH_06907.
  Isoquercitrin => Quercetin. Isoquercitrin + H2O <=> Quercetin + beta-D-Glucose (R13065, EC 3.2.1.21). Catalysed by beta-glucosidase: HCH_06825; beta-glucosidase: HCH_06907.
  Naringenin 7-O-beta-D-glucoside => Naringenin. Naringenin 7-O-beta-D-glucoside + H2O <=> Naringenin + beta-D-Glucose (R13081, EC 3.2.1.21). Catalysed by beta-glucosidase: HCH_06825; beta-glucosidase: HCH_06907.
